Phosphatidylethanolamine biosynthesis in Methylococcus geothermalis

Class: Phospholipid metabolism. Proteins placed by automatic annotation (unreviewed entries).

Sub-pathway: phosphatidylethanolamine from CDP-diacylglycerol
Step 2 of 2: phosphatidylserine decarboxylase (EC 4.1.1.65). Genes: psd (GNH96_10560, A0A858QCF9)
  a 1,2-diacyl-sn-glycero-3-phospho-L-serine + H(+) = a 1,2-diacyl-sn-glycero-3-phosphoethanolamine + CO2 [RHEA:20828]
